L-threonine degradation via oxydo-reductase pathway in Flavobacterium rakeshii

Class: Amino-acid degradation. Proteins placed by automatic annotation (unreviewed entries).

Sub-pathway: glycine from L-threonine
Step 2 of 2: glycine C-acetyltransferase (EC 2.3.1.29). Genes: kbl (GN157_17325, A0A6N8HIJ0)
  glycine + acetyl-CoA = (2S)-2-amino-3-oxobutanoate + CoA [RHEA:20736]
